D-ribose degradation in Oryzias melastigma

Class: Carbohydrate metabolism. Proteins placed by automatic annotation (unreviewed entries).

Sub-pathway: D-ribose 5-phosphate from beta-D-ribopyranose
Step 2 of 2: ribokinase (EC 2.7.1.15). Genes: RBKS (A0A3B3BRZ5)
  D-ribose + ATP = D-ribose 5-phosphate + ADP + H(+) [RHEA:13697]
